Organism: Cucumis sativus L.
Source: MapMan bin assignment (PLAZA 5.0)

Genes assigned to this bin (1):
- CsaV3_2G006800

MapMan bin: Cell cycle organisation > DNA replication > telomere replication > telomere integrity maintenance complex > component TEN1
Identifier: 13.2.5.2.2
Parent bin: Cell cycle organisation > DNA replication > telomere replication > telomere integrity maintenance complex
